alpha-Linolenic acid metabolism - Nakaseomyces glabratus
KEGG pathway cgr00592
Organism: Nakaseomyces glabratus (Eukaryotes > Fungi > Ascomycetes > Saccharomycetes)
Genes are placed on KEGG's reference pathway by orthology. The organism may not use every step.
Class: Metabolism > Lipid metabolism

Reactions:
  OPC8-CoA => trans-2-Enoyl-OPC8-CoA. OPC8-CoA + FAD <=> trans-2-Enoyl-OPC8-CoA + FADH2 (R07888, EC 1.3.3.6). Catalysed by acyl-CoA oxidase: GVI51_A03575 (2886280).
  3-Oxo-OPC8-CoA => OPC6-CoA. OPC6-CoA + Acetyl-CoA <=> CoA + 3-Oxo-OPC8-CoA (R07891, EC 2.3.1.16). Catalysed by acetyl-CoA acyltransferase 1: GVI51_H06677 (2888768).
  OPC6-CoA => trans-2-Enoyl-OPC6-CoA. OPC6-CoA + FAD <=> trans-2-Enoyl-OPC6-CoA + FADH2 (R07892, EC 1.3.3.6). Catalysed by acyl-CoA oxidase: GVI51_A03575.
  3-Oxo-OPC6-CoA => OPC4-CoA. OPC4-CoA + Acetyl-CoA <=> CoA + 3-Oxo-OPC6-CoA (R07895, EC 2.3.1.16). Catalysed by acetyl-CoA acyltransferase 1: GVI51_H06677.
  OPC4-CoA => trans-2-Enoyl-OPC4-CoA. OPC4-CoA + FAD <=> trans-2-Enoyl-OPC4-CoA + FADH2 (R07896, EC 1.3.3.6). Catalysed by acyl-CoA oxidase: GVI51_A03575.
  3-Oxo-OPC4-CoA => (+)-7-Isojasmonic acid CoA. (+)-7-Isojasmonic acid CoA + Acetyl-CoA <=> CoA + 3-Oxo-OPC4-CoA (R07899, EC 2.3.1.16). Catalysed by acetyl-CoA acyltransferase 1: GVI51_H06677.
  Phosphatidylcholine => (9Z,12Z,15Z)-Octadecatrienoic acid. Phosphatidylcholine + H2O <=> 1-Acyl-sn-glycero-3-phosphocholine + (9Z,12Z,15Z)-Octadecatrienoic acid (R07859, EC 3.1.1.4). Catalysed by TAG lipase / steryl ester hydrolase / phospholipase A2 / LPA acyltransferase: GVI51_G02233 (2888267), GVI51_K05467 (2890494).

Compounds on the reference map, across all species:
Phosphatidylcholine; (9S,13S,15Z)-12-Oxophyto-10,15-dienoate; (9Z,15Z)-(13S)-12,13-Epoxyoctadeca-9,11,15-trienoic acid; (9S,13S,15Z)-12-Oxo-10,11-dihydrophyto-15-enoate; 13(S)-HPOT; (9Z,12Z,15Z)-Octadecatrienoic acid; (-)-Jasmonic acid; 3-Hexenol; Methyl jasmonate; Stearidonic acid; Traumatic acid; Traumatin; 3-Hexenal; 12-Oxo-9(Z)-dodecenoic acid; 13(S)-HOT; (+)-7-Isojasmonic acid; (+)-7-Isomethyljasmonate; Etherolenic acid; Colnelenic acid; 9(S)-HPOT; 9-Oxononanoic acid; 3,6-Nonadienal; 9,10-EOT; 10-OPDA; 9(S)-HOT; OPC8-CoA; trans-2-Enoyl-OPC8-CoA; 3-Oxo-OPC8-CoA; OPC6-CoA; trans-2-Enoyl-OPC6-CoA; 3-Oxo-OPC6-CoA; OPC4-CoA; trans-2-Enoyl-OPC4-CoA; 3-Oxo-OPC4-CoA; (+)-7-Isojasmonic acid CoA; 2(R)-HPOT; 2(R)-HOT; Heptadecatrienal; Norlinolenic acid; Volicitin; 17-Hydroxylinolenic acid; (3Z)-Hex-3-en-1-yl acetate; 9-Hydroxy-12-oxo-10(E),15(Z)-octadecadienoic acid; 9-Hydroxy-12-oxo-15(Z)-octadecenoic acid
